A KEGG organism pathway
Organism: Lacticaseibacillus chiayiensis (Prokaryotes > Bacteria > Bacilli > Lacticaseibacillus)
Derived from the reference map by orthology, which does not show that the pathway is active here.

[Reactions]
* O-Phospho-4-hydroxy-L-threonine => 4-Hydroxy-L-threonine. O-Phospho-4-hydroxy-L-threonine + H2O <=> 4-Hydroxy-L-threonine + Orthophosphate (R05086, EC 4.2.3.1). Catalysed by threonine synthase: KG086_09475.
* Pyridoxal => Pyridoxal phosphate. ATP + Pyridoxal <=> ADP + Pyridoxal phosphate (R00174, EC 2.7.1.35). Catalysed by pyridoxine kinase: KG086_02315.
* Pyridoxine => Pyridoxine phosphate. ATP + Pyridoxine <=> ADP + Pyridoxine phosphate (R01909, EC 2.7.1.35). Catalysed by pyridoxine kinase: KG086_02315.
* Pyridoxamine => Pyridoxamine phosphate. ATP + Pyridoxamine <=> ADP + Pyridoxamine phosphate (R02493, EC 2.7.1.35). Catalysed by pyridoxine kinase: KG086_02315.

The pathway described above: Vitamin B6 metabolism - Lacticaseibacillus chiayiensis
KEGG pathway lchi00750
Class: Metabolism > Metabolism of cofactors and vitamins
